Taurine biosynthesis in Corvus moneduloides

Class: Organosulfur biosynthesis. Proteins placed by automatic annotation (unreviewed entries).

Sub-pathway: hypotaurine from L-cysteine
Step 1 of 2: cysteine dioxygenase (EC 1.13.11.20). Genes: ATG12 (A0A8C3ENB7)
  L-cysteine + O2 = 3-sulfino-L-alanine + H(+) [RHEA:20441]
